# Protein homeostasis > proteolysis > cysteine-type peptidase activities > C26-class gamma-glutamyl peptidase

Organism: Lotus japonicus
Source: MapMan bin assignment (MapMan store resource 543)

Genes assigned to this bin (3):
- lotjagi4g1v0040500
- lotjagi4g1v0291400
- lotjagi6g1v0348700

Identifier: 19.4.1.5
Parent bin: Protein homeostasis > proteolysis > cysteine-type peptidase activities
